Organism: Nicotiana sylvestris
Source: PlantRegMap

Genes with the motif in their promoter (276):
LOC104209939, LOC104209983, LOC104210017, LOC104210340, LOC104210359, LOC104210441, LOC104210590, LOC104210759, LOC104211189, LOC104211362, LOC104211582, LOC104211691, LOC104211873, LOC104212064, LOC104212180, LOC104212185, LOC104212376, LOC104212549, LOC104212642, LOC104212678, LOC104213105, LOC104213130, LOC104213136, LOC104213306, LOC104213711,
LOC104213893, LOC104214027, LOC104214039, LOC104214115, LOC104214187, LOC104214221, LOC104214366, LOC104214386, LOC104214443, LOC104214595, LOC104214690, LOC104214740, LOC104214808, LOC104214842, LOC104214935, LOC104215315, LOC104215319, LOC104215553, LOC104215606, LOC104215923, LOC104216449, LOC104216564, LOC104216863, LOC104216926, LOC104216951,
LOC104217245, LOC104217483, LOC104217626, LOC104217654, LOC104218030, LOC104218051, LOC104218127, LOC104218173, LOC104218237, LOC104218567, LOC104218917, LOC104219061, LOC104219119, LOC104219194, LOC104219234, LOC104219252, LOC104219454, LOC104219534, LOC104219626, LOC104219869, LOC104219886, LOC104219904, LOC104220016, LOC104220038, LOC104220131,
LOC104220521, LOC104220713, LOC104220774, LOC104220948, LOC104221545, LOC104221569, LOC104221644, LOC104221679, LOC104221686, LOC104221745, LOC104221758, LOC104221768, LOC104222312, LOC104222642, LOC104222727, LOC104222953, LOC104223109, LOC104223947, LOC104223959, LOC104224025, LOC104224156, LOC104224229, LOC104224396, LOC104224643, LOC104224676,
LOC104224751, LOC104224900, LOC104224960, LOC104224975, LOC104225105, LOC104225237, LOC104225450, LOC104225542, LOC104225624, LOC104226060, LOC104226065, LOC104226078, LOC104226095, LOC104226221, LOC104226713, LOC104226723, LOC104226935, LOC104227150, LOC104227196, LOC104227342, LOC104227422, LOC104227495, LOC104227748, LOC104228072, LOC104228415,
LOC104228462, LOC104228468, LOC104228501, LOC104228522, LOC104228525, LOC104228797, LOC104228932, LOC104229017, LOC104229099, LOC104229401, LOC104229425, LOC104229674, LOC104229749, LOC104229882, LOC104229964, LOC104230091, LOC104230294, LOC104230554, LOC104230996, LOC104231009, LOC104231110, LOC104231134, LOC104231225, LOC104231469, LOC104231504,
LOC104231537, LOC104232056, LOC104232239, LOC104232433, LOC104232737, LOC104232779, LOC104232957, LOC104233116, LOC104233205, LOC104233531, LOC104233609, LOC104233647, LOC104234048, LOC104234095, LOC104234103, LOC104234455, LOC104234465, LOC104234559, LOC104234582, LOC104234916, LOC104234933, LOC104235315, LOC104235727, LOC104235862, LOC104235871,
LOC104236199, LOC104236328, LOC104236521, LOC104236535, LOC104236985, LOC104237290, LOC104237397, LOC104237423, LOC104237539, LOC104237729, LOC104238177, LOC104238234, LOC104238306, LOC104238329, LOC104238376, LOC104238417, LOC104238460, LOC104238731, LOC104238747, LOC104238753, LOC104238890, LOC104238965, LOC104239823, LOC104239866, LOC104239985,
LOC104239993, LOC104240025, LOC104240077, LOC104240102, LOC104240173, LOC104240219, LOC104240229, LOC104240513, LOC104240564, LOC104240593, LOC104240609, LOC104240989, LOC104241053, LOC104241440, LOC104241502, LOC104241900, LOC104242042, LOC104242098, LOC104242259, LOC104242688, LOC104242754, LOC104242838, LOC104243363, LOC104243364, LOC104243504,
LOC104243554, LOC104243656, LOC104243696, LOC104243787, LOC104244171, LOC104244216, LOC104244246, LOC104244303, LOC104244504, LOC104244634, LOC104244715, LOC104244716, LOC104244783, LOC104244816, LOC104244830, LOC104244953, LOC104245027, LOC104245130, LOC104245161, LOC104245299, LOC104245404, LOC104245449, LOC104245453, LOC104245574, LOC104245842,
LOC104246217, LOC104246313, LOC104246460, LOC104246486, LOC104246492, LOC104246702, LOC104247239, LOC104247291, LOC104247320, LOC104247589, LOC104247598, LOC104247655, LOC104247656, LOC104247670, LOC104248055, LOC104248244, LOC104248917, LOC104249005, LOC104249231, LOC104249519, LOC104249854, LOC104249932, LOC104250151, TRNAE-CUC, TRNAG-GCC,
trnI

Regulon: LOC104234803 targets
